L-arabinan degradation in Paludifilum halophilum

Class: Glycan metabolism. Proteins placed by automatic annotation (unreviewed entries).

Other members. Genes: CHM34_12300 (A0A235B4U5)
